L-valine biosynthesis in Pseudoponticoccus marisrubri

Class: Amino-acid biosynthesis. Proteins placed by automatic annotation (unreviewed entries).

Sub-pathway: L-valine from pyruvate
Step 1 of 4: acetolactate synthase (EC 2.2.1.6). Genes: AVJ23_20680 (A0A0W7WDV1), AVJ23_20690 (A0A0W7WDY0)
  2 pyruvate + H(+) = (2S)-2-acetolactate + CO2 [RHEA:25249]
Step 2 of 4: ketol-acid reductoisomerase (NADP(+)) (EC 1.1.1.86); ketol-acid reductoisomerase [NAD(P)(+)] (EC 1.1.1.383). Genes: ilvC (AVJ23_05375, A0A0W7WN65)
  (2R)-2,3-dihydroxy-3-methylbutanoate + NADP(+) = (2S)-2-acetolactate + NADPH + H(+) [RHEA:22068]
  (2R,3R)-2,3-dihydroxy-3-methylpentanoate + NADP(+) = (S)-2-ethyl-2-hydroxy-3-oxobutanoate + NADPH + H(+) [RHEA:13493]
Step 3 of 4: dihydroxy-acid dehydratase (EC 4.2.1.9). Genes: ilvD (AVJ23_13860, A0A0W7WHS9)
  (2R)-2,3-dihydroxy-3-methylbutanoate = 3-methyl-2-oxobutanoate + H2O [RHEA:24809]
  (2R,3R)-2,3-dihydroxy-3-methylpentanoate = (S)-3-methyl-2-oxopentanoate + H2O [RHEA:27694]
Step 4 of 4: branched-chain-amino-acid transaminase (EC 2.6.1.42). Genes: ilvE (AVJ23_02955, A0A0W7WQA9)
  L-leucine + 2-oxoglutarate = 4-methyl-2-oxopentanoate + L-glutamate [RHEA:18321]
  L-isoleucine + 2-oxoglutarate = (S)-3-methyl-2-oxopentanoate + L-glutamate [RHEA:24801]
  L-valine + 2-oxoglutarate = 3-methyl-2-oxobutanoate + L-glutamate [RHEA:24813]
